# Lysine biosynthesis - Streptomyces griseoaurantiacus
KEGG pathway sgrs00300
Organism: Streptomyces griseoaurantiacus (Prokaryotes > Bacteria > Actinomycetota > Streptomyces)
Projected from a reference pathway through KEGG orthologs, so not all of it need apply to this organism.
Only part of this genome's gene assignments is listed here.
Class: Metabolism > Amino acid metabolism

Lysine biosynthesis, succinyl-DAP pathway, aspartate => lysine (module M00016, complete in this genome)
(1) L-Aspartate => 4-Phospho-L-aspartate. Reaction R00480.
(2) 4-Phospho-L-aspartate => L-Aspartate 4-semialdehyde. L-Aspartate 4-semialdehyde + Orthophosphate + NADP+ <=> 4-Phospho-L-aspartate + NADPH + H+ (R02291, EC 1.2.1.11). Catalysed by aspartate-semialdehyde dehydrogenase: V9K83_21950.
(3) L-Aspartate 4-semialdehyde => (2S,4S)-4-Hydroxy-2,3,4,5-tetrahydrodipicolinate. Reaction R10147.
(4) (2S,4S)-4-Hydroxy-2,3,4,5-tetrahydrodipicolinate => 2,3,4,5-Tetrahydrodipicolinate. 2,3,4,5-Tetrahydrodipicolinate + NAD+ + H2O <=> (2S,4S)-4-Hydroxy-2,3,4,5-tetrahydrodipicolinate + NADH + H+ (R04198, EC 1.17.1.8). Catalysed by 4-hydroxy-tetrahydrodipicolinate reductase: dapB (V9K83_08140). Alternatively: 2,3,4,5-Tetrahydrodipicolinate + NADP+ + H2O <=> (2S,4S)-4-Hydroxy-2,3,4,5-tetrahydrodipicolinate + NADPH + H+ (R04199, EC 1.17.1.8). Catalysed by 4-hydroxy-tetrahydrodipicolinate reductase: dapB.
(5) 2,3,4,5-Tetrahydrodipicolinate => N-Succinyl-2-L-amino-6-oxoheptanedioate. Succinyl-CoA + 2,3,4,5-Tetrahydrodipicolinate + H2O <=> CoA + N-Succinyl-2-L-amino-6-oxoheptanedioate (R04365, EC 2.3.1.117). Catalysed by 2,3,4,5-tetrahydropyridine-2,6-dicarboxylate N-succinyltransferase: dapD (V9K83_25265).
(6) N-Succinyl-2-L-amino-6-oxoheptanedioate <=> N-Succinyl-LL-2,6-diaminoheptanedioate. Reaction R04475.
(7) N-Succinyl-LL-2,6-diaminoheptanedioate => LL-2,6-Diaminoheptanedioate. N-Succinyl-LL-2,6-diaminoheptanedioate + H2O <=> Succinate + LL-2,6-Diaminoheptanedioate (R02734, EC 3.5.1.18). Catalysed by succinyl-diaminopimelate desuccinylase: dapE (V9K83_11110).
(8) LL-2,6-Diaminoheptanedioate <=> meso-2,6-Diaminoheptanedioate (R02735, EC 5.1.1.7). Catalysed by diaminopimelate epimerase: dapF (V9K83_07900).
(9) meso-2,6-Diaminoheptanedioate => L-Lysine. meso-2,6-Diaminoheptanedioate <=> L-Lysine + CO2 (R00451, EC 4.1.1.20). Catalysed by diaminopimelate decarboxylase: V9K83_31035.

Further reactions
  UDP-N-acetylmuramoyl-L-alanyl-gamma-D-glutamyl-meso-2,6-diaminopimelate => UDP-N-acetylmuramoyl-L-alanyl-D-glutamyl-6-carboxy-L-lysyl-D-alanyl-D-alanine. ATP + UDP-N-acetylmuramoyl-L-alanyl-gamma-D-glutamyl-meso-2,6-diaminopimelate + D-Alanyl-D-alanine <=> ADP + Orthophosphate + UDP-N-acetylmuramoyl-L-alanyl-D-glutamyl-6-carboxy-L-lysyl-D-alanyl-D-alanine (R04617, EC 6.3.2.10). Catalysed by UDP-N-acetylmuramoyl-tripeptide--D-alanyl-D-alanine ligase: murF (V9K83_24505).

Modules complete in this genome
  Lysine biosynthesis, succinyl-DAP pathway, aspartate => lysine (M00016)
